Gluconeogenesis in Craterilacuibacter sinensis

Class: Carbohydrate biosynthesis. Proteins placed by automatic annotation (unreviewed entries).

Member: phosphoenolpyruvate carboxykinase (GTP) (EC 4.1.1.32). Genes: pckG (GQF02_02765, A0A845BNM4)
  oxaloacetate + GTP = phosphoenolpyruvate + GDP + CO2 [RHEA:10388]
Member: pyruvate, water dikinase (EC 2.7.9.2). Genes: ppsA (GQF02_09970, A0A845BM28)
  pyruvate + ATP + H2O = phosphoenolpyruvate + AMP + phosphate + 2 H(+) [RHEA:11364]
Member: glucose-6-phosphate isomerase (EC 5.3.1.9). Genes: pgi (GQF02_05460, A0A845BJQ8), pgi (GQF02_11180, A0A845BMQ0)
  alpha-D-glucose 6-phosphate = beta-D-fructose 6-phosphate [RHEA:11816]
Member: triose-phosphate isomerase (EC 5.3.1.1). Genes: tpiA (GQF02_00350, A0A845BJ88)
  D-glyceraldehyde 3-phosphate = dihydroxyacetone phosphate [RHEA:18585]
